Coumarin biosynthesis (via 2-coumarate)

Organism: Selaginella moellendorffii
Source: Plant Reactome R-SMO-1119284; GO: coumarin biosynthetic process (GO:0009805)

Inferred computationally, by protein orthology, from the curated rice pathway; names of forms and residue numbers follow that pathway's proteins.

Part of: Secondary metabolism

Steps:

1. coumarinic acid-beta-D-glucoside+H2O->coumarinate+beta-D-glucose
Inputs: coumarinic acid-beta-D-glucoside + H2O
Outputs: coumarinate + beta-D-glucose
Compartment: cytosol
Catalysed by: Homologues of Os3bglu7 - beta-glucosidase (LOC_OS03G49600.1), beta-glucosidase activity (EC 3.2.1.21)
Where:
  coumarinic acid-beta-D-glucoside = 2-(beta-D-glucosyloxy)-cis-cinnamic acid
  coumarinate = 2-(beta-D-glucosyloxy)-cis-cinnamate
  beta-D-glucose = D-glucopyranose
  Homologues of Os3bglu7 - beta-glucosidase (LOC_OS03G49600.1) = any of LOC9636438, LOC9659150

Participating genes (2): LOC9636438, LOC9659150